Cytoskeleton organisation > microtubular network > microtubule dynamics > cortical microtubule organisation > regulatory protein (CORD)
Avicennia marina, MapMan bin assignment (PLAZA 5.0)

Identifier: 20.1.5.4.2
Parent bin: Cytoskeleton organisation > microtubular network > microtubule dynamics > cortical microtubule organisation

Genes assigned to this bin (5):
- MSTRG.19330
- MSTRG.24573
- MSTRG.7899
- MSTRG.22011
- MSTRG.4544
